Pathway: Endocytosis - Paracoccidioides lutzii Pb01
KEGG pathway pbl04144
Organism: Paracoccidioides lutzii Pb01 (Eukaryotes > Fungi > Ascomycetes > Eurotiomycetes)
Derived from the reference map by orthology, which does not show that the pathway is active here.
Only part of this genome's gene assignments is listed here.
Class: Cellular Processes > Transport and catabolism

## Genes
* PAAG_05999: phosphatidylinositol-4-phosphate 5-kinase its3 [K00889; EC 2.7.1.68]
* PAAG_06610: phospholipase D Active site motif protein [K01115; EC 3.1.4.4]
* PAAG_08849: phospholipase D1 [K01115; EC 3.1.4.4]
* PAAG_07775: heat shock protein SSB1 [K03283]
* PAAG_08003: hsp70-like protein [K03283]
* PAAG_07634: small GTPase RhoA [K04513]
* PAAG_00730: clathrin heavy chain 1 [K04646]
* PAAG_00875: ARP2/3 actin-organizing complex subunit Sop2 [K05757]
* PAAG_02458: GTP-binding protein ypt7 [K07897; EC 3.6.5.2]
* PAAG_07702: ADP-ribosylation factor [K07937]
* PAAG_03445: kinesin heavy chain [K10396; EC 5.6.1.3]
* PAAG_03135: E3 ubiquitin-protein ligase RSP5 [K10591; EC 2.3.2.26]
* PAAG_06417: AP-2 complex subunit alpha [K11824]
* PAAG_02175: AP-2 complex subunit sigma [K11827]
* PAAG_01261: ubiquitin carboxyl-terminal hydrolase [K11839; EC 3.4.19.12]
* PAAG_08369: hypothetical protein [K11866; EC 3.4.19.12]
* PAAG_03108: vacuolar protein-sorting-associated protein [K12189]
* PAAG_08389 (PAAG_12551): ESCRT-II complex subunit VPS36 [K12190]
* PAAG_04372 (PAAG_11857): programmed cell death 6-interacting protein [K12200]
* PAAG_11858: programmed cell death 6-interacting protein [K12200]
* PAAG_05004: EH domain binding protein epsin 2 [K12471]
* PAAG_00821: ARF GTPase activator (Csx2) [K12488]
* PAAG_04914 (PAAG_11955): ADP-ribosylation factor GTPase-activating protein 1 [K12492]
* PAAG_01325: arf gtpase-activating protein [K12493]
* PAAG_06589: SNF7 family protein [K15053]
* PAAG_02396: actin [K18584]
* PAAG_06143: hypothetical protein [K23612]
